Organism: Schaalia cardiffensis F0333. Proteins placed by automatic annotation (unreviewed entries).

Sub-pathway: L-valine from pyruvate
Step 1 of 4: acetolactate synthase (EC 2.2.1.6). Genes: ilvB (HMPREF9004_1760, N6W5S8), ilvH (HMPREF9004_1759, N6WC91)
  2 pyruvate + H(+) = (2S)-2-acetolactate + CO2 [RHEA:25249]
Step 2 of 4: ketol-acid reductoisomerase (NADP(+)) (EC 1.1.1.86); ketol-acid reductoisomerase [NAD(P)(+)] (EC 1.1.1.383). Genes: ilvC (HMPREF9004_1758, N6X9M6)
  (2R)-2,3-dihydroxy-3-methylbutanoate + NADP(+) = (2S)-2-acetolactate + NADPH + H(+) [RHEA:22068]
  (2R,3R)-2,3-dihydroxy-3-methylpentanoate + NADP(+) = (S)-2-ethyl-2-hydroxy-3-oxobutanoate + NADPH + H(+) [RHEA:13493]
Step 3 of 4: dihydroxy-acid dehydratase (EC 4.2.1.9). Genes: ilvD (HMPREF9004_1754, N6WC87)
  (2R,3R)-2,3-dihydroxy-3-methylpentanoate = (S)-3-methyl-2-oxopentanoate + H2O [RHEA:27694]
  (2R)-2,3-dihydroxy-3-methylbutanoate = 3-methyl-2-oxobutanoate + H2O [RHEA:24809]
Step 4 of 4: branched-chain-amino-acid transaminase (EC 2.6.1.42). Genes: ilvE (HMPREF9004_1755, N6W5S2)
  L-valine + 2-oxoglutarate = 3-methyl-2-oxobutanoate + L-glutamate [RHEA:24813]
  L-leucine + 2-oxoglutarate = 4-methyl-2-oxopentanoate + L-glutamate [RHEA:18321]
  L-isoleucine + 2-oxoglutarate = (S)-3-methyl-2-oxopentanoate + L-glutamate [RHEA:24801]

Pathway: L-valine biosynthesis (amino-acid biosynthesis) in Schaalia cardiffensis F0333.
